Translation factors in Paroceanicella profunda D4M1

Genome GCF_005887635.2 (Alphaproteobacteria); 10 of 21 orthologous groups present.

- TufA, Translation elongation factor EF-Tu, a GTPase (COG0050): FDP22_RS01720 (WP_143972233.1, 391 aa)
- PrfA, Protein chain release factor RF1 (COG0216): FDP22_RS12340 (WP_138578962.1, 351 aa)
- Efp, Translation elongation factor P (EF-P)/translation initiation factor 5A (eIF-5A) (COG0231): FDP22_RS09045 (WP_138572039.1, 187 aa)
- Tsf, Translation elongation factor EF-Ts (COG0264): FDP22_RS13640 (WP_138574461.1, 291 aa)
- InfC, Translation initiation factor IF-3 (COG0290): FDP22_RS14300 (WP_239031784.1, 163 aa)
- InfA, Translation initiation factor IF-1 (COG0361): FDP22_RS07765 (WP_118133040.1, 72 aa)
- FusA, Translation elongation factor EF-G, a GTPase (COG0480): FDP22_RS01725 (WP_138579504.1, 713 aa)
- InfB, Translation initiation factor IF-2, a GTPase (COG0532): FDP22_RS03235 (WP_170317575.1, 916 aa)
- PrfB, Protein chain release factor PrfB (COG1186): FDP22_RS01390 (WP_138578815.1, 139 aa), FDP22_RS14925 (WP_138578288.1, 375 aa)
- PrfC, Peptide chain release factor RF-3 (COG4108): FDP22_RS14385 (WP_138574728.1, 535 aa)
Not found in this genome: SUI1 (COG0023), Pth (COG0193), SUI2 (COG1093), GCD2 (COG1184), eRF1 (COG1503), GCD7 (COG1601), TIF6 (COG1976), EFB1 (COG2092), SelB (COG3276), TEF1 (COG5256), GCD11 (COG5257)
